Novobiocin biosynthesis - Streptomyces calvus
KEGG pathway sast00401
Organism: Streptomyces calvus (Prokaryotes > Bacteria > Actinomycetota > Streptomyces)
Projected from a reference pathway through KEGG orthologs, so not all of it need apply to this organism.
Class: Metabolism > Biosynthesis of other secondary metabolites

Reactions:
- L-Tyrosine <=> 3-(4-Hydroxyphenyl)pyruvate. L-Tyrosine + 2-Oxoglutarate <=> 3-(4-Hydroxyphenyl)pyruvate + L-Glutamate (R00734, EC 2.6.1.1, 2.6.1.9). Catalysed by aspartate aminotransferase: CD934_18420; histidinol-phosphate aminotransferase: hisC (CD934_14855), CD934_25275, CD934_26370.
- Prephenate => 3-(4-Hydroxyphenyl)pyruvate. Prephenate + NAD+ <=> 3-(4-Hydroxyphenyl)pyruvate + CO2 + NADH + H+ (R01728, EC 1.3.1.12). Catalysed by prephenate dehydrogenase: CD934_26895.
